Cellular respiration > oxidative phosphorylation > alternative NAD(P)H dehydrogenase activities > mitochondrial uncoupling protein (PUMP)
Arabidopsis thaliana, MapMan bin assignment (MapMan store resource 532)

Identifier: 2.4.2.3
Parent bin: Cellular respiration > oxidative phosphorylation > alternative NAD(P)H dehydrogenase activities

Genes assigned to this bin (2):
- PUMP1 (plant uncoupling mitochondrial protein 1)
- UCP2 (uncoupling protein 2)
